UMP biosynthesis via de novo pathway in Nesidiocoris tenuis

Class: Pyrimidine metabolism. Proteins placed by automatic annotation (unreviewed entries).

Sub-pathway: (S)-dihydroorotate from bicarbonate
Step 2 of 3: aspartate carbamoyltransferase (EC 2.1.3.2). Genes: NTEN_LOCUS6005 (A0A6H5GAU7)
  carbamoyl phosphate + L-aspartate = N-carbamoyl-L-aspartate + phosphate + H(+) [RHEA:20013]

Sub-pathway: orotate from (S)-dihydroorotate (quinone route)
Step 1 of 1: dihydroorotate dehydrogenase (quinone) (EC 1.3.5.2). Genes: NTEN_LOCUS11334 (A0A6H5GP44)
  (S)-dihydroorotate + a quinone = orotate + a quinol [RHEA:30187]
